One subsystem of AGORA2 Ruminococcus champanellensis 18P13, a genome-scale metabolic model of Ruminococcus champanellensis 18P13, version 2.01: 422 reactions and 109 genes.

1. Demand for ATP, Cytosolic
   ATP + H2O => ADP + H+ + phosphate  (cytosol)

2. DNA replication
   => DNA replication  (cytosol)
   Genes: (213810.4.peg.1186 and 213810.4.peg.1191 and 213810.4.peg.1219 and 213810.4.peg.1255 and 213810.4.peg.1256 and 213810.4.peg.128 and 213810.4.peg.129 and 213810.4.peg.1491 and 213810.4.peg.1568 and 213810.4.peg.1597 and 213810.4.peg.160 and 213810.4.peg.1728 and 213810.4.peg.174 and 213810.4.peg.176 and 213810.4.peg.180 and 213810.4.peg.182 and 213810.4.peg.1865 and 213810.4.peg.1878 and 213810.4.peg.2064 and 213810.4.peg.2134 and 213810.4.peg.751 and 213810.4.peg.913) or (213810.4.peg.1186 and 213810.4.peg.1191 and 213810.4.peg.1219 and 213810.4.peg.1255 and 213810.4.peg.1256 and 213810.4.peg.128 and 213810.4.peg.1491 and 213810.4.peg.1568 and 213810.4.peg.160 and 213810.4.peg.174 and 213810.4.peg.176 and 213810.4.peg.180 and 213810.4.peg.182 and 213810.4.peg.1878 and 213810.4.peg.2064 and 213810.4.peg.2134 and 213810.4.peg.751 and 213810.4.peg.913)

3. Protein biosynthesis
   => Protein biosynthesis  (cytosol)
   Genes: 213810.4.peg.1020 and 213810.4.peg.1113 and 213810.4.peg.1114 and 213810.4.peg.1182 and 213810.4.peg.1183 and 213810.4.peg.1200 and 213810.4.peg.1201 and 213810.4.peg.1258 and 213810.4.peg.1278 and 213810.4.peg.1363 and 213810.4.peg.1364 and 213810.4.peg.1365 and 213810.4.peg.1366 and 213810.4.peg.1367 and 213810.4.peg.1368 and 213810.4.peg.1369 and 213810.4.peg.1370 and 213810.4.peg.1371 and 213810.4.peg.1372 and 213810.4.peg.1373 and 213810.4.peg.1374 and 213810.4.peg.1375 and 213810.4.peg.1376 and 213810.4.peg.1377 and 213810.4.peg.1378 and 213810.4.peg.1379 and 213810.4.peg.1380 and 213810.4.peg.1381 and 213810.4.peg.1382 and 213810.4.peg.1383 and 213810.4.peg.1389 and 213810.4.peg.1390 and 213810.4.peg.1391 and 213810.4.peg.1392 and 213810.4.peg.1394 and 213810.4.peg.1415 and 213810.4.peg.1428 and 213810.4.peg.1430 and 213810.4.peg.1573 and 213810.4.peg.163 and 213810.4.peg.1856 and 213810.4.peg.188 and 213810.4.peg.199 and 213810.4.peg.2044 and 213810.4.peg.2045 and 213810.4.peg.2063 and 213810.4.peg.2065 and 213810.4.peg.2066 and 213810.4.peg.210 and 213810.4.peg.2203 and 213810.4.peg.2212 and 213810.4.peg.2226 and 213810.4.peg.2277 and 213810.4.peg.2279 and 213810.4.peg.2280 and 213810.4.peg.2281 and 213810.4.peg.277 and 213810.4.peg.352 and 213810.4.peg.383 and 213810.4.peg.520 and 213810.4.peg.521 and 213810.4.peg.548 and 213810.4.peg.549 and 213810.4.peg.597 and 213810.4.peg.598 and 213810.4.peg.691 and 213810.4.peg.693 and 213810.4.peg.754 and 213810.4.peg.766 and 213810.4.peg.790 and 213810.4.peg.805 and 213810.4.peg.871 and 213810.4.peg.875 and 213810.4.peg.879 and 213810.4.peg.911

4. RNA transcription
   => RNA transcription  (cytosol)
   Genes: (213810.4.peg.1110 and 213810.4.peg.1111 and 213810.4.peg.1189 and 213810.4.peg.1393 and 213810.4.peg.159 and 213810.4.peg.1778 and 213810.4.peg.200 and 213810.4.peg.2185 and 213810.4.peg.2209 and 213810.4.peg.310 and 213810.4.peg.343) or (213810.4.peg.1110 and 213810.4.peg.1111 and 213810.4.peg.1189 and 213810.4.peg.1393 and 213810.4.peg.159 and 213810.4.peg.1778 and 213810.4.peg.200 and 213810.4.peg.2185 and 213810.4.peg.2209 and 213810.4.peg.343 and 213810.4.peg.398)

Boundary reactions, cytosol, leaves the system: S-Adenosyl-4-methylthio-2-oxobutanoate; cardiolipin (tetratetradecanoyl, n-C14:0); cardiolipin (tetrahexadecanoyl, n-C16:0); cardiolipin (tetraoctadecanoyl, n-C18:0); cardiolipin (14-methyl-pentadecanoyl, iso-C16); teichuronic acid (GlcA + GalNac, 45 repeating unit).

Boundary reactions, cytosol, both ways: 4,5-dihydroxy-2,3-pentanedione; Produced biomass; Peptidoglycan polymer (n-1 subunits).

Boundary reactions, extracellular space, both ways: 1,5-Diaminopentane; 1-hydroxy S-ibuprofen; 1-hydroxy S-ibuprofen-glucuronide; 1-OH-midazolam-glucuronide; 1-OH-midazolam; 2-hydroxy-atorvastatin-acid / ortho-hydroxy-atorvastatin acid; 2-hydroxy-atorvastatin-acyl-glucuronide; 2-hydroxy-atorvastatin-lactone / ortho-hydroxy-atorvastatin lactone; 2-hydroxy-atorvastatin-lactone-glucuronide; 2-hydroxy-S-ibuprofen; 2-hydroxy S-ibuprofen-glucuronide; 2-Hydroxycarbamazepine; 2-Hydroxy Carbamazepine Glucuronide; 2-Hydroxymetronidazole; 2-Hydroxymetronidazole Glucuronide; 3-hydroxy S-ibuprofen; 3-hydroxy S-ibuprofen-glucuronide; 3-methoxy-acetaminophen; 3-Hydroxycarbamazepine; 3-Hydroxy Carbamazepine Glucuronide; 3-Hydroxydesloratadine; 3-Hydroxydesloratadine Glucuronide; 3-Hydroxy N-Desethylamiodarone (3-Hydroxy_MDEA) (M8); 3-Hydroxy N-Desethylamiodarone Glucuronide (3-Hydroxy_MDEA_Glc) (M15); 3-Hydroxymorphinan; 3-Hydroxymorphinan O-Glucuronide; 4-Dehydroxytempol; 4-Dehydroxytempol 1-O-Glucuronide; 4-OH-midazolam-glucuronide; 4-Hydroxydiclofenac; 4-Hydroxydiclofenac Glucuronide; 4-Hydroxybenzyl Ketoprofen; 4-Hydroxybenzyl Ketoprofen Glucuronide; 4-Hydroxy Levamisole (M1); 4-Hydroxy Levamisole Glucuronide; 4-Hydroxymethamphetamine; 4-Hydroxymethamphetamine Glucuronide; 4-Hydroxypropanolol; 4-Hydroxypropranolol Glucuronide; 4-Hydroxytriazolam; 4-Hydroxy Triazolam Glucuronide; 4-Hydroxyvoriconazole; 4-Hydroxyvoriconazole Glucuronide; 4-OH-midazolam; 5-Fluorouracil; 5-Hydroxy-Sulfapyridine; 5-Hydroxy-Sulfapyridine-O-Glucuronide; 5-hydroxy-fluvastatin; 5-hydroxy-fluvastatin-glucuronide; 6-beta-OH-gliclazide; 6-beta-OH-gliclazide-glucuronide; 6-hydroxy-fluvastatin; 6-hydroxy-fluvastatin-glucuronide; 7-beta-OH-gliclazide; 7-beta-OH-gliclazide-glucuronide; 7-hydroxy-Efavirenz; 7-hydroxy-Efavirenz Glucuronide; 8,14-Dihydroxyefavirenz; 8,14-Dihydroxyefavirenz Glucuronide; 8-hydroxy-Efavirenz; 8-hydroxy-Efavirenz Glucuronide; N-Hydroxylated Phenacetin; N-Hydroxylated Phenacetin Glucuronide; R-6-Hydroxywarfarin; R-6-Hydroxywarfarin Glucuronate; R-7-Hydroxywarfarin; R-7-Hydroxy Warfarin Glucuronate; R-8-Hydroxywarfarin; R-8-Hydroxywarfarin Glucuronate; S-4-Hydroxywarfarin; S-4-Hydroxywarfarin Glucuronate; S-6-Hydroxywarfarin; S-6-Hydroxywarfarin Glucuronate; Acetate; Acetyl 4-Aminobenzoylglycine; Acetyl 4-Aminobenzoylglycine Glucuronide; Acetaldehyde; acetaminophen/ paracetamol; Acetaminophen Glucuronide; Acetaminophen glucuronide; Adenosylcobalamin; L-alanine; L-alanyl-L-aspartate; L-alanyl-L-glutamine; L-alanyl-L-glutamate; L-alanylglycine; L-alanyl-L-histidine; L-alanyl-L-leucine; L-alanyl-L-threonine; 4-Hydroxyalprazolam; 4-Hydroxyalprazolam Glucuronide; Alpha-Hydroxyalprazolam; Alpha-Hydroxyalprazolam Glucuronide; Desmethylalfentanil (AM14); Desmethylalfentanil Glucuronide (AM14 Glucuronide); AM1c (cyclosporine); AM1c-glucuronide (cyclosporine); N-(4-Hydroxyphenyl)Propanamide (AM5); N-(4-Hydroxyphenyl)Propanamide Glucuronide (AM5 Glucuronide); Desmethylnoralfentanil (AM6); Desmethylnoralfentanil Glucuronide (AM6 Glucuronide); Amiodarone; Carboxylamiodarone (M12); Carboxylamiodarone Glucuronide (M19); Amiodarone Glucuronide (M16); 4-Aminobenzoylglycine; 4-Aminobenzoylglycine Glucuronide; Oxidation Product Of M3 M6; Amantadine M6 Glucuronide; L-arabinose; atorvastatin-acid; atorvastatin-acyl-glucuronide / G2; atorvastatin-ether-glucuronide -G1; atorvastatin-lactone; atorvastatin-lactone-ether-glucuronide / G3; (Bis-(P-Hydroxyphenyl)-Pyridyl-2-Methane; Bis-(P-Hydroxy-Phenyl)-Pyridyl-2-Methane Glucuronide; BILR 355; BILR M10; BILR M12; BILR M14; BILR M15; BILR M16; BILR M7; Bosentan; Bosentan Glucuronide; Biotin; benzoate; Benzoic Acid Glucuronide; calcium(2+); S-carboxy ibuprofen; S-carboxy ibuprofen glucuronide; Carbamazepine; Carbamazepine Glucuronide; Cadmium; CD6168; CD6168 Glucuronide; cellobiose; Cellulose, chain length 500 glc_D assumed, DOI: 10.1002/anie.200460587; L-cysteinylglycine; Chloramphenicol; Chloramphenicol 3-Glucuronide; Chloride; Celecoxib; Carboxycelecoxib; Carboxycelecoxib Glucuronide; Celecoxib Glucuronide; Clopidogrel Carboxylic Acid; Clopidogrel Acyl-Beta-D-Glucuronide; Carbon dioxide.

Boundary reactions, extracellular space, both ways: Co2+; chromate; cerivastatin-M1; cerivastatin-M23; Cu2+; cerivastatin-M1-glucuronide; cerivastatin-M23-glucuronide; Deaminated Amiodarone (M5); Deaminated Amiodarone Glucuronide (M14); Diclofenac; Diclofenac Acyl Glucuronide; Di-N-Desethylamiodarone (DDEA); Di-N-Desethylamiodarone Glucuronide Conjugate (DDEA_Glc); Desmethylastemizole; Desmethylastemozole Glucuronide; Gemcitabine; 2,2-Difluorodeoxyuridine; 5,6-Dihydro-5-fluorouracil; Digoxin; Digoxin 16-Glucuronide; Deleobuvir; Deleobuvir Glucuronide; 5-O-Desmethyl Donepezil; 6-O-Desmethyldonepezil; Donepezil Metabolite M11; Donepezil Metabolite M12; Donepezil Metabolite M13; Donepezil Metabolite M14; Donepezil Metabolite M9; Etravarine Dihydroxylated (M4, M5, M6); Etravarine Dihydroxylated Glucuronide; Dihydroxyvoriconazole; Dihydroxyvoriconazole Glucuronide; Dephospho-CoA; Dextrorphan; Dextrorphan O-Glucuronide; Efavirenz; Efavirenz Glucuronide; Eltrombopag; Eltrombopag Glucuronide (M2); Eltrombopag M3 (Glucuronide Conjugate); Eltrombopag M4 (Glucuronide Conjugate); Estradiol c; 17beta-estradiol 3-glucosiduronic acid; Estriol c; 16-Glucuronide-estriol; Estrone cytosol; estrone 3-glucosiduronic acid; Ethanol; Ezetimibe; Ezetimibe Glucuronide; Fe2+; Fe3+; Folate; Formate; Fumarate; fluvastatin; fluvstatin-glucuronide; des-isopropyl-dihydro-fluvastatin-tetranor; des-isopropyl-dihydro-fluvastatin-tetranor-glucuronide; D-Galactose; glucuronide-conjugate of 3-methoxy-acetaminophen; D-glucose; D-glucuronate; Galantamine; Galantamine Glucuronide; L-glutamate; Glycyl-L-asparagine; Glycyl-L-aspartate; Gly-Cys; Glycyl-L-glutamine; Glycyl-L-glutamate; Glycylleucine; Glycyl-L-methionine; Glycylphenylalanine; Glycylproline; Glycyl-L-tyrosine; Gemfibrozil; Gemfibrozil 1-O-Beta-Glucuronide; Gemfibrozil M1 (4-Ring Hydroxylated Metabolite); Gemfibrozil M2 (Benzyl Alcohol Metabolite); Gemfibrozil M3 (Benzoic Acid Metabolite); M3 Glucuronide; M2 Glucuronide; M1 Glucuronide; glucuronide-thiomethyl-acetaminophen conjugate; proton; Water; Hg2+; Hesperetin; Hesperetin 3,7-Diglucuronide; Hesperetin 3-O-Glucuronide (Aglycone Of Hesperidin); Hesperetin 3-O-Sulfate; Hesperetin 3-O-Glucuronide 7-Sulfate; Hesperetin 7-O-Glucuronide (Aglycone Of Hesperidin); Hesperetin 7-O-Sulfate; Hesperetin 7-O-Glucuronide 3-Sulfate; Hypoxanthine; ibuprofen-S; ibuprofen acyl glucuronide; L-isoleucine; Indomethacin; Indomethacin Glucuronide; Indinavir; Indanyl Glucuronide M1; Isosorbide 5-Mononitrate; Isosorbide 5-Mononitrate 2-Beta-D-Glucuronide; potassium; Ketoprofen (2-(3-Benzoylphenyl)Propionic Acid); Ketoprofen Glucuronide; Lactulose; Lactose; L-leucine; Losartan-E3174/ losartan-M6; Losartan; Losartan-N1-glucuronide; Losartan-M4 (glucuronide derivative); Losartan-N2-glucuronide / Losartan-M7; Maltose; mannotriose (beta-1,4); Midazolam; Midazolam Glucuronide; Midazolam-Glucuronide; L-methionine; L-methionyl-L-alanine; magnesium; Misonidazole; Misonidazole Glucuronide; Mn2+; Morphine; Morphine 3-Glucuronide; Morphine 6-Glucuronide; Metronidazole; Metronidazole Beta-D-Glucuronide; Sodium; Nicotinate; Ammonium; NMN; Nisoldipine (M5); Nisoldipine (M5) Glucuronide; Norverapamil; Norverapamil Glucuronide; O2; O-Desmethylepigalantamine; O-Desmethylepigalantamine Glucuronide; O-Desmethylgalantamine; O-Desmethylgalantamine Glucuronide; Etravarine Monohydroxylated (M1, M2, M3); Etravarine Monohydroxylated Glucuronide (M7); P-Hydroxyphenobarbital.

Boundary reactions, extracellular space, both ways: Phenobarbital O-Glucuronide; Lead; L-phenylalanine; p-hydroxyphenylpropionic acid; 3-(3-Hydroxyphenyl)Propionate Glucuronide; Phenacetin Glucuronide; hydrogenphosphate; Pimelate; (R)-Pantothenate; L-proline; Probenecid; Probenecid Acyl Beta-D-Glucuronide; Prontosil; Prontosil Glucuronide; Propranolol; Propranolol Glucuronide; Paroxetine Mi; Paroxetine Mii; Paroxetine Mii Glucuronide; Paroxetine Mi Glucuronide; Putrescine; pitavastatin; pitavastatin-glucuronide; pravastatin; pravastatin glucuronide; Pyridoxal; Pyridoxine; R406; Lactam N-Glucuronide Of R406; R529; Glucuronide R529; Regorafenib; regorafenib-N-ß-glucuronide; Repaglinide; Repaglinide Acyl-Beta-D-Glucuronide; Riboflavin; SKF 104557 (N-Despropyl Ropinirole); SKF 104557 Carbamyl Glucuronide; SKF 96990; SKF 96990 Glucuronide; Hydroxy Ropinirole; SKF 89124 Glucuronide; rosuvastatin; rosuvastatin-glucuronide; Sb-611855 (Intermediate Of M3); Sb_Y (Intermediate Of M4); SCH 488128; SCH 57871; SCH 57871 Glucuronide; Nw 1689 (N-Dealkylated Safinamide); Nw 1689 Acyl Glucuronide; Sulfathiazole; Sulfathiazole Glucuronide; simvastatin-acyl-glucuronide; 2-Sulfamoylacetylphenol; 2-Sulfamoylacetylphenol Glucuronide; simvastatin dihydroxy acid form; SN-38; SN38 glucuronide; sulfate; Sulfinpyrazone; Sulfinpyrazone Glucuronide; Sulfinpyrazone Sulfone; Sulfinpyrazone Sulfone Glucuronide; Sitagliptin; Sitagliptin M3 (Ether Glucuronide Conjugate Of A Hydroxylated Derivative); Sitagliptin M4 (N-Carbomyl Glucuronide Conjugate); Succinate; N-(2-Methyl-3-Chlorophenyl)-Anthranilic Acid; Troglitazone; Troglitazone Glucuronide; Thiamin; thiomethyl-sulphoxide-conjugate-acetaminophen; Tolfenamic Acid; Tolfenamic Acid 1A; Tolfenamic Acid 1B; Tolfenamic Acid 1X; Tolfenamic Acid 2; Tolfenamic Acid 2A; Tolfenamic Acid 3; Tolfenamic Acid 4; N-(2-Hydroxymethyl-3-Chlorophenyl)-Anthranilic Acid; N-(2-Hydroxymethyl-3-Chloro-4-Hydroxyphenyl)-Anthranilic Acid; N-(2-Formyl-3-Chlorophenyl) Anthranilic Acid; N-(2-Methyl-3- Chloro-4-Hydroxyphenyl)-Anthranilic Acid; Tolfenamic Acid M4A; N-(2-Methyl-3-Chloro-5-Hydroxyphenyl)-Anthranilic Acid; Tolfenamic Acid M5A; Tolfenamic Acid M5B; N-(2-Carboxy-3-Chlorophenyl)-Anthranilic Acid; N-(2-Methyl-3-Chloro-4-Metoxyphenyl)-Anthranilic Acid; Telmisartan; Telmisartan Glucuronide; thiomethyl-conjugate-acetaminophen; Tolcapone; Tolcapone N-Acetyl Amino Metabolite; Tolcapone N-Acetyl Amino Glucuronide; Tolcapone Amine Derivative; Tolcapone Amine Glucuronide; Tolcapone 3-Beta-D-Glucuronide; Tempol 1-O-Glucuronide And 4-O-Glucoside; Tempol 4-O-Glucoside; Tempol 4-O-Glucuronide; Tempol Hydroxylamine; thiomethyl-sulphoxide-acetaminophen-glucuronide; L-valine; aldehydo-D-xylose; Oat spelt xylan; Zinc.

Subsystem: Exchange/demand reaction